Reactions with no subsystem in Flavonifractor plautii ERR2221213
Subsystem of AGORA2 Flavonifractor plautii ERR2221213, a genome-scale metabolic model of Flavonifractor plautii ERR2221213, version 2.01. It holds 7 reactions and 9 genes.

1. ATP synthase (four protons for one ATP), EC 3.6.3.14
   ADP [cytosol] + 4 H+ [extracellular space] + phosphate [cytosol] → ATP [cytosol] + H2O [cytosol] + 3 H+ [cytosol]
   Genes: unknown genes and ERR2221213.contigs.RAST.CDS.4334 and ERR2221213.contigs.RAST.CDS.4335 and ERR2221213.contigs.RAST.CDS.4333 and unknown gene and ERR2221213.contigs.RAST.CDS.4331 and ERR2221213.contigs.RAST.CDS.4332 and unknown gene
   MetaNetX MNXR81785

2. cytochrome oxidase bd (ubiquinol-8: 2 protons), EC 1.10.3.14
   2 H+ [cytosol] + 0.5 O2 [cytosol] + Ubiquinol-8 [cytosol] → H2O [cytosol] + 2 H+ [extracellular space] + Ubiquinone-8 [cytosol]
   Genes: unknown genes and ERR2221213.contigs.RAST.CDS.31 and ERR2221213.contigs.RAST.CDS.32 and unknown gene
   MetaNetX MNXR55178

3. NADH dehydrogenase (menaquinone-8 & 0 protons), EC 1.6.5.3
   H+ + Menaquinone 8 + NADH → Menaquinol 8 + NAD+  (cytosol)
   Genes: ERR2221213.contigs.RAST.CDS.790
   MetaNetX MNXR83428

4. NADH dehydrogenase (ubiquinone-8 ), EC 1.6.5.3
   H+ + NADH + Ubiquinone-8 → NAD+ + Ubiquinol-8  (cytosol)
   Genes: ERR2221213.contigs.RAST.CDS.790
   MetaNetX MNXR83430

5. NADH dehydrogenase (ubiquinone-8 & 3.5 protons), EC 1.6.5.3
   4.5 H+ [cytosol] + NADH [cytosol] + Ubiquinone-8 [cytosol] → 3.5 H+ [extracellular space] + NAD+ [cytosol] + Ubiquinol-8 [cytosol]
   Genes: unknown genes and ERR2221213.contigs.RAST.CDS.4107 and unknown genes
   MetaNetX MNXR83431

6. NADH dehydrogenase (demethylmenaquinone-8 & 0 protons), EC 1.6.5.3
   2-Demethylmenaquinone 8 + H+ + NADH → 2-Demethylmenaquinol 8 + NAD+  (cytosol)
   Genes: ERR2221213.contigs.RAST.CDS.790
   MetaNetX MNXR26765

7. bio1
   0.0030965 10-Formyltetrahydrofolate + 0.0030965 2-Demethylmenaquinone 8 + 0.0030965 5-Methyltetrahydrofolate + 0.0030965 acyl carrier protein + 0.025011 Peptidoglycan polymer (n subunits) + 0.0030965 Adenosylcobalamin + 0.42793 L-alanine + 0.0030965 S-Adenosyl-L-methionine + 0.2467 L-arginine + 0.20083 L-asparagine + 0.20083 L-aspartate + 40.1102 ATP + 0.0030965 calcium(2+) + 0.0030965 Chloride + 0.010648 cardiolipin (tetraoctadecanoyl, n-C18:0) + 0.010648 cardiolipin (14-methyl-hexadecanoyl, anteiso-C17) + 0.010648 cardiolipin (15-methyl-hexadecanoyl, iso-C17) + 0.0030965 CoA + 0.0030965 Co2+ + 0.084104 CTP + 0.0030965 Cu2+ + 0.076147 L-cysteine + 0.012589 dATP + 0.019449 dCTP + 0.019449 dGTP + DNA replication + 0.012589 dTTP + 0.0030965 FAD + 0.0030965 Fe2+ + 0.0030965 Fe3+ + 0.21909 L-glutamine + 0.21909 L-glutamate + 0.50987 Glycine + 0.001806 glycerol teichoic acid (n=45), linked, unsubstituted + 0.001806 glycerol teichoic acid (n=45), linked, D-ala substituted + 0.001806 glycerol teichoic acid (n=45), linked, glucose substituted + 0.0030965 Reduced glutathione + 0.13541 GTP + 35.5403 H2O + 0.079264 L-histidine + 0.2418 L-isoleucine + 0.0030965 potassium + 0.37539 L-leucine + 0.28544 L-lysine + 0.1278 L-methionine + 0.0030965 magnesium + 0.0030965 Mn2+ + 0.0030965 Menaquinone 8 + 0.0030965 NAD+ + 0.0030965 NADP+ + 0.010648 phosphatidylethanolamine (dioctadecanoyl, n-C18:0) + 0.010648 Phosphatidylethanolamine (14-methyl-hexadecanoyl, anteiso-C17) + 0.010648 Phosphatidylethanolamine (15-methyl-hexadecanoyl, iso-C17) + 0.010648 Phosphatidylglycerol (dioctadecanoyl, n-C18:0) + 0.010648 Phosphatidylglycerol (14-methyl-hexadecanoyl, anteiso-C17) + 0.010648 Phosphatidylglycerol (15-methyl-hexadecanoyl, iso-C17) + 0.15452 L-phenylalanine + 0.0030965 Protoheme + 0.18435 L-proline + Protein biosynthesis + 0.0030965 Putrescine + 0.0030965 Pyridoxal 5-phosphate + 0.0030965 Ubiquinone-8 + 0.0030965 Riboflavin + RNA transcription + 0.17946 L-serine + 0.0030965 Siroheme + 0.0030965 sulfate + 0.0030965 Spermidine + 0.001885 minor teichoic acid (acetylgalactosamine glucose phosphate, n=30) + 0.0030965 5,6,7,8-Tetrahydrofolate + 0.0030965 Thiamine diphosphate + 0.21107 L-threonine + 0.047202 L-tryptophan + 0.12068 L-tyrosine + 0.025011 Undecaprenyl diphosphate + 0.090832 UTP + 0.35223 L-valine + 0.0030965 Zinc → 0.025011 Peptidoglycan polymer (n-1 subunits) + 40 ADP + 0.0030965 apoprotein + Produced biomass + 0.0030965 Cobinamide + 0.0030965 5,6-Dimethylbenzimidazole + 40 H+ + 39.9969 phosphate + 0.48459 Diphosphate  (cytosol)

Genes: ERR2221213.contigs.RAST.CDS.4334, ERR2221213.contigs.RAST.CDS.4335, ERR2221213.contigs.RAST.CDS.4333, ERR2221213.contigs.RAST.CDS.4331, ERR2221213.contigs.RAST.CDS.4332, ERR2221213.contigs.RAST.CDS.31, ERR2221213.contigs.RAST.CDS.32, ERR2221213.contigs.RAST.CDS.790, ERR2221213.contigs.RAST.CDS.4107